Phosphatidylglycerol biosynthesis in Cohnella phaseoli

Class: Phospholipid metabolism. Proteins placed by automatic annotation (unreviewed entries).

Sub-pathway: phosphatidylglycerol from CDP-diacylglycerol
Step 1 of 2: CDP-diacylglycerol--glycerol-3-phosphate 1-phosphatidyltransferase (EC 2.7.8.5). Genes: DFP98_103325 (A0A3D9KJK8)
  a CDP-1,2-diacyl-sn-glycerol + sn-glycerol 3-phosphate = a 1,2-diacyl-sn-glycero-3-phospho-(1'-sn-glycero-3'-phosphate) + CMP + H(+) [RHEA:12593]

Not placed at a step:
Other members. Genes: DFP98_107162 (A0A3D9KBZ8)
